Pathway: Estrogen signaling pathway - Arvicola amphibius (Eurasian water vole)
KEGG pathway aamp04915
Organism: Arvicola amphibius (Eurasian water vole) (Eukaryotes > Animals > Mammals > Rodents)
Derived from the reference map by orthology, which does not show that the pathway is active here.
Class: Organismal Systems > Endocrine system

Estrogens are steroid hormones that regulate a plethora of physiological processes in mammals, including reproduction, cardiovascular protection, bone integrity, cellular homeostasis, and behavior. Estrogen mediates its cellular actions through two signaling pathways classified as "nuclear-initiated steroid signaling" and "membrane-initiated steroid signaling". In the "nuclear" pathway, estrogen binds either ERalpha or ERbeta, which in turn translocates to the nucleus, binds DNA at ERE elements and activates the expression of ERE-dependent genes. In "membrane" pathway, Estrogen can exert its actions through a subpopulation of ER at the plasma membrane (mER) or novel G-protein coupled E2 receptors (GPER). Upon activation of these receptors various signaling pathways (i.e. Ca2+, cAMP, protein kinase cascades) are rapidly activated and ultimately influence downstream transcription factors.

## Interactions and regulation (reference wiring, genes placed by orthology)
  Estradiol-17beta binds Esr1/Esr2.
  Estradiol-17beta activates Gper1.
  Gper1 activates Gnas/119814944 [GNAS].
  Gnas/119814944 [GNAS] activates Src and Adcy1 group (Adcy1, Adcy2, Adcy3, Adcy4, Adcy5, Adcy6, Adcy7, Adcy8, Adcy9).
  Src activates Mmp2/Mmp9.
  Mmp2/Mmp9 activates Hbegf.
  Hbegf activates Hbegf.
  Hbegf activates Egfr.
  Egfr activates Shc1 group (Shc1, Shc2, Shc3, Shc4) and Pik3cb group (Pik3cb, Pik3cd, Pik3ca, Pik3r1, Pik3r2, 119817743 [PIK3R1_2_3]).
  Shc1 group activates Grb2.
  Grb2 activates Sos1/Sos2.
  Sos1/Sos2 activates Hras group (Hras, Kras, Nras, 119804230 [KRAS]).
  Hras group activates Raf1/119805902 [RAF1].
  Raf1/119805902 [RAF1] activates Map2k1/Map2k2.
  Map2k1/Map2k2 activates Mapk3/Mapk1.
  Mapk3/Mapk1 activates Esr1/Esr2 and Creb1 group (Creb1, Atf2, Atf4, Creb3l4, Creb3l2, Creb3l1, Creb3l3, Creb3, Creb5, Atf6b) by phosphorylation.
  Esr1/Esr2 binds Fos/Jun/Sp1.
  Pik3cb group indirectly activates Akt1/Akt2/Akt3.
  Adcy1 group activates 3',5'-Cyclic AMP.
  3',5'-Cyclic AMP activates Prkacb/Prkaca.
  Prkacb/Prkaca inhibits Raf1/119805902 [RAF1].
  The complex of Ncoa1/Ncoa2 + Esr1/Esr2 induces expression of Bcl2, Ebag9, Krt15 group (Krt15, Krt39, 119811891 [KRT1], 119813221 [KRT1]), Ctsd, Pgr and Greb1.
  The complex of Ncoa1/Ncoa2 + Esr1/Esr2 induces expression of Pgr, Tgfa and Rara.
  Pomc activates Oprm1.
  Oprm1 activates Gnai3 group (Gnai3, Gnai1, Gnai2, Gnao1, 119804038 [GNAI]).
  Gnai3 group activates Kcnj3 group (Kcnj3, Kcnj6, Kcnj9, Kcnj5).
  4-Aminobutanoate activates Gabbr1/Gabbr2.
  Gabbr1/Gabbr2 activates Gnai3 group.
  Grm1 activates 119812597 [GNAQ].
  119812597 [GNAQ] activates Plcb2 group (Plcb2, Plcb1, Plcb4, Plcb3).
  Plcb2 group activates Diacylglycerol and D-myo-Inositol 1,4,5-trisphosphate.
  D-myo-Inositol 1,4,5-trisphosphate activates Itpr1/Itpr2/Itpr3.
  Diacylglycerol activates Prkcd.
  Prkcd activates Adcy1 group.
  Prkacb/Prkaca inhibits Kcnj3 group.
  Prkacb/Prkaca activates Creb1 group by phosphorylation.
  Calcium cation activates Calm2 group (Calm2, Calml4, Calml3, Calm1, Calm3, 119809106 [CALM], 119815477 [CALM], 119817552 [CALM]).
  Calm2 group activates Nos3.
  Nos3 activates Nitric oxide.
  Nitric oxide activates Creb1 group.
  Estradiol-17beta activates Esr1/Esr2.
  Esr1/Esr2 activates Src.
  Src activates Pik3cb group and Hras group.
  Akt1/Akt2/Akt3 activates Nos3.

## Genes
  Pik3cb (119810503): phosphatidylinositol 4,5-bisphosphate 3-kinase catalytic subunit beta isoform isoform X1 [K00922; EC 2.7.1.153]
  Pik3cd (119816315): phosphatidylinositol 4,5-bisphosphate 3-kinase catalytic subunit delta isoform isoform X1 [K00922; EC 2.7.1.153]
  Pik3ca (119826317): LOW QUALITY PROTEIN: phosphatidylinositol 4,5-bisphosphate 3-kinase catalytic subunit alpha isoform [K00922; EC 2.7.1.153]
  Ctsd (119802120): cathepsin D [K01379; EC 3.4.23.5]
  Mmp2 (119802075): 72 kDa type IV collagenase isoform X1 [K01398; EC 3.4.24.24]
  Mmp9 (119815014): matrix metalloproteinase-9 [K01403; EC 3.4.24.35]
  Bcl2 (119827718): apoptosis regulator Bcl-2 [K02161]
  Calm2 (119808332): calmodulin-2 [K02183]
  Calml4 (119808754): calmodulin-like protein 4 [K02183]
  119809106: calmodulin-1 [K02183]
  119815477: calmodulin-1 [K02183]
  Calml3 (119817551): calmodulin-like protein 3 [K02183]
  119817552: calmodulin-4-like [K02183]
  Calm1 (119818370): calmodulin-1 [K02183]
  Calm3 (119821021): calmodulin-3 [K02183]
  Pik3r1 (119808979): phosphatidylinositol 3-kinase regulatory subunit alpha isoform X1 [K02649]
  Pik3r2 (119812102): phosphatidylinositol 3-kinase regulatory subunit beta [K02649]
  119817743: phosphoinositide-3-kinase regulatory subunit alpha/beta/delta [K02649]
  Hras (119800249): GTPase HRas isoform X1 [K02833]
  Sos1 (119806329): LOW QUALITY PROTEIN: son of sevenless homolog 1 [K03099]
  Sos2 (119818434): son of sevenless homolog 2 isoform X1 [K03099]
  119808171: heat shock cognate 71 kDa protein-like [K03283]
  Hspa8 (119809148): heat shock cognate 71 kDa protein [K03283]
  119816023: heat shock cognate 71 kDa protein-like [K03283]
  119822472: heat shock 70 kDa protein 1A [K03283]
  119822473: heat shock 70 kDa protein 1-like [K03283]
  119822478: heat shock 70 kDa protein 1A [K03283]
  119822758: heat shock cognate 71 kDa protein-like [K03283]
  119826334: heat shock cognate 71 kDa protein-like [K03283]
  Hspa6 (119827066): LOW QUALITY PROTEIN: heat shock 70 kDa protein 6 [K03283]
  119804726: heat shock protein HSP 90-alpha-like [K04079]
  Hsp90aa1 (119819465): heat shock protein HSP 90-alpha [K04079]
  Hsp90ab1 (119823256): heat shock protein HSP 90-beta [K04079]
  119826175: heat shock protein HSP 90-beta-like [K04079]
  Oprm1 (119820651): mu-type opioid receptor [K04215]
  Gper1 (119824463): G-protein coupled estrogen receptor 1 [K04246]
  Prkacb (119800975): LOW QUALITY PROTEIN: cAMP-dependent protein kinase catalytic subunit beta [K04345; EC 2.7.11.11]
  Prkaca (119802004): cAMP-dependent protein kinase catalytic subunit alpha [K04345; EC 2.7.11.11]
  Egfr (119812357): epidermal growth factor receptor isoform X1 [K04361; EC 2.7.10.1]
  Grb2 (119813014): growth factor receptor-bound protein 2 [K04364]
  119805902: RAF proto-oncogene serine/threonine-protein kinase [K04366; EC 2.7.11.1]
  Raf1 (119808272): RAF proto-oncogene serine/threonine-protein kinase isoform X1 [K04366; EC 2.7.11.1]
  Map2k1 (119809903): dual specificity mitogen-activated protein kinase kinase 1 [K04368; EC 2.7.12.2]
  Map2k2 (119827491): dual specificity mitogen-activated protein kinase kinase 2 [K04369; EC 2.7.12.2]
  Mapk3 (119813356): mitogen-activated protein kinase 3 [K04371; EC 2.7.11.24]
  Mapk1 (119824680): mitogen-activated protein kinase 1 [K04371; EC 2.7.11.24]
  Atf4 (119822546): cyclic AMP-dependent transcription factor ATF-4 [K04374]
  Fos (119819161): proto-oncogene c-Fos [K04379]
  Jun (119816694): transcription factor AP-1 [K04448]
  Atf2 (119819075): cyclic AMP-dependent transcription factor ATF-2 isoform X1 [K04450]
  Akt1 (119818643): RAC-alpha serine/threonine-protein kinase isoform X1 [K04456; EC 2.7.11.1]
  Akt2 (119820487): RAC-beta serine/threonine-protein kinase [K04456; EC 2.7.11.1]
  Akt3 (119827246): RAC-gamma serine/threonine-protein kinase isoform X1 [K04456; EC 2.7.11.1]
  Gnao1 (119802270): guanine nucleotide-binding protein G(o) subunit alpha isoform X1 [K04534]
  Grm1 (119821203): metabotropic glutamate receptor 1 [K04603]
  Gabbr1 (119823593): gamma-aminobutyric acid type B receptor [K04615]
  Gabbr2 (119826627): gamma-aminobutyric acid type B receptor [K04615]
  Gnai3 (119800621): guanine nucleotide-binding protein G(i) subunit alpha-3 [K04630]
  Gnai1 (119803872): guanine nucleotide-binding protein G(i) subunit alpha-1 isoform X1 [K04630]
  119804038: guanine nucleotide-binding protein G(i) subunit alpha-2-like [K04630]
  Gnai2 (119809628): guanine nucleotide-binding protein G(i) subunit alpha-2 [K04630]
  Gnas (119814107): guanine nucleotide-binding protein G(s) subunit alpha isoforms XLas isoform X1 [K04632]
  119814944: guanine nucleotide-binding protein G(s) subunit alpha [K04632]
  119812597: guanine nucleotide-binding protein G(q) subunit alpha [K04634]
  Sp1 (119823260): transcription factor Sp1 isoform X1 [K04684]
  Itpr1 (119806390): inositol 1,4,5-trisphosphate receptor type 1 isoform X1 [K04958]
  Itpr2 (119806213): LOW QUALITY PROTEIN: inositol 1,4,5-trisphosphate receptor type 2 [K04959]
  Itpr3 (119823109): inositol 1,4,5-trisphosphate receptor type 3 [K04960]
  Kcnj3 (119819537): G protein-activated inward rectifier potassium channel 1 [K04997]
  Kcnj5 (119810187): G protein-activated inward rectifier potassium channel 4 isoform X1 [K04999]
  Kcnj6 (119825382): G protein-activated inward rectifier potassium channel 2 [K05000]
  Kcnj9 (119827914): G protein-activated inward rectifier potassium channel 3 [K05002]
  Pomc (119808080): pro-opiomelanocortin [K05228]
  Src (119814345): proto-oncogene tyrosine-protein kinase Src [K05704; EC 2.7.10.2]
  Plcb2 (119814344): 1-phosphatidylinositol 4,5-bisphosphate phosphodiesterase beta-2 isoform X1 [K05858; EC 3.1.4.11]
  Plcb1 (119814366): 1-phosphatidylinositol 4,5-bisphosphate phosphodiesterase beta-1 isoform X1 [K05858; EC 3.1.4.11]
  Plcb4 (119814933): 1-phosphatidylinositol 4,5-bisphosphate phosphodiesterase beta-4 [K05858; EC 3.1.4.11]
  Plcb3 (119824882): 1-phosphatidylinositol 4,5-bisphosphate phosphodiesterase beta-3 [K05858; EC 3.1.4.11]
  Creb1 (119820446): cyclic AMP-responsive element-binding protein 1 isoform X1 [K05870]
  Prkcd (119827346): protein kinase C delta type [K06068; EC 2.7.11.13]
  Shc1 (119800744): SHC-transforming protein 1 isoform X1 [K06279]
  119811891: keratin, type I cytoskeletal 42 [K07604]
  Krt15 (119812165): keratin, type I cytoskeletal 15 [K07604]
  Krt39 (119812702): keratin, type I cytoskeletal 39 [K07604]
  119813221: keratin, type I cytoskeletal 20 [K07604]
  119804230: GTPase KRas [K07827]
  Kras (119806318): GTPase KRas isoform X1 [K07827]
  Nras (119801497): GTPase NRas [K07828]
  Adcy1 (119800365): adenylate cyclase type 1 [K08041; EC 4.6.1.1]
  Adcy2 (119809754): adenylate cyclase type 2 [K08042; EC 4.6.1.1]
  Adcy3 (119807554): adenylate cyclase type 3 isoform X1 [K08043; EC 4.6.1.1]
  Adcy4 (119800380): adenylate cyclase type 4 [K08044; EC 4.6.1.1]
  Adcy5 (119824190): adenylate cyclase type 5 [K08045; EC 4.6.1.1]
  Adcy6 (119822579): adenylate cyclase type 6 isoform X1 [K08046; EC 4.6.1.1]
  Adcy7 (119801694): adenylate cyclase type 7 isoform X1 [K08047; EC 4.6.1.1]
  Adcy8 (119823121): adenylate cyclase type 8 isoform X1 [K08048; EC 4.6.1.1]
  Adcy9 (119811771): adenylate cyclase type 9 isoform X1 [K08049; EC 4.6.1.1]
  Hbegf (119814969): proheparin-binding EGF-like growth factor [K08523]
  Rara (119812399): retinoic acid receptor alpha isoform X1 [K08527]
  Esr1 (119820547): LOW QUALITY PROTEIN: estrogen receptor [K08550]
  Esr2 (119819988): estrogen receptor beta [K08551]
  Pgr (119810345): progesterone receptor isoform X1 [K08556]
  Tgfa (119807169): protransforming growth factor alpha [K08774]
  Creb5 (119807891): cyclic AMP-responsive element-binding protein 5 [K09047]
  Creb3l4 (119801303): cyclic AMP-responsive element-binding protein 3-like protein 4 [K09048]
  Creb3l2 (119806715): cyclic AMP-responsive element-binding protein 3-like protein 2 isoform X1 [K09048]
  Creb3l1 (119814789): cyclic AMP-responsive element-binding protein 3-like protein 1 isoform X1 [K09048]
  Creb3l3 (119821362): cyclic AMP-responsive element-binding protein 3-like protein 3 [K09048]
  Creb3 (119826298): cyclic AMP-responsive element-binding protein 3 [K09048]
  Atf6b (119822471): cyclic AMP-dependent transcription factor ATF-6 beta isoform X1 [K09049]
  Ncoa1 (119806637): nuclear receptor coactivator 1 isoform X1 [K09101; EC 2.3.1.48]
  Hsp90b1 (119803322): LOW QUALITY PROTEIN: endoplasmin [K09487]
  Fkbp4 (119806592): FK506-binding protein 4/5 [K09571; EC 5.2.1.8]
  Fkbp5 (119822741): FK506-binding protein 4/5 [K09571; EC 5.2.1.8]
  Ncoa2 (119826155): LOW QUALITY PROTEIN: nuclear receptor coactivator 2 [K11255]
  Nos3 (119807052): LOW QUALITY PROTEIN: nitric oxide synthase, endothelial [K13242; EC 1.14.13.39]
  Shc2 (119825434): SHC-transforming protein 2 [K17447]
  Shc3 (119817129): SHC-transforming protein 3 [K17448]
  Shc4 (119815646): SHC-transforming protein 4 isoform X1 [K17449]
  Ebag9 (119823314): estrogen receptor-binding fragment-associated gene 9 protein [K22455]
  Greb1 (119807860): growth regulating estrogen receptor binding 1 [K27477]
